A KEGG organism pathway
Organism: Xanthomonas cannabis DAR41331
The steps and any description are KEGG's general ones. This genome's genes are matched to them by orthology.
Only part of this genome's gene assignments is listed here.

## Reactions
* 4-Maleylacetoacetate <=> 4-Fumarylacetoacetate (R03181, EC 5.2.1.2). Catalysed by maleylacetoacetate isomerase: maiA (RZV17_16805).
* 3,4-Dihydroxyphenylethyleneglycol <=> 3,4-Dihydroxymandelaldehyde. 3,4-Dihydroxyphenylethyleneglycol + NAD+ <=> 3,4-Dihydroxymandelaldehyde + NADH + H+ (R04880, EC 1.1.1.1). Catalysed by S-(hydroxymethyl)glutathione dehydrogenase / alcohol dehydrogenase: RZV17_03375.

Name of this pathway: Tyrosine metabolism - Xanthomonas cannabis DAR41331
KEGG pathway xcd00350
Class: Metabolism > Amino acid metabolism
